# GLRX
Organism: Homo sapiens

Predicted complexes listed under this subunit:
- GLRX, AMTN [hu.MAP3]
- GLRX, EVA1C [hu.MAP3]
- GLRX, CFAP298, ALDH8A1, KLK5 [hu.MAP2]